UDP-alpha-D-glucuronate biosynthesis in Eshraghiella crossota DSM 2876

Class: Nucleotide-sugar biosynthesis. Proteins placed by automatic annotation (unreviewed entries).

Sub-pathway: UDP-alpha-D-glucuronate from UDP-alpha-D-glucose
Step 1 of 1: UDP-glucose 6-dehydrogenase (EC 1.1.1.22). Genes: BUTYVIB_00404 (D4RX53), BUTYVIB_02090 (D4S1W8)
  UDP-alpha-D-glucose + 2 NAD(+) + H2O = UDP-alpha-D-glucuronate + 2 NADH + 3 H(+) [RHEA:23596]
